Alzheimer disease - Mustela putorius furo (domestic ferret)
KEGG pathway mpuf05010
Organism: Mustela putorius furo (domestic ferret) (Eukaryotes > Animals > Mammals > Carnivora)
Genes are placed on KEGG's reference pathway by orthology. The organism may not use every step.
Class: Human Diseases > Neurodegenerative disease

Alzheimer disease (AD) is a chronic disorder that slowly destroys neurons and causes serious cognitive disability. AD is associated with senile plaques and neurofibrillary tangles (NFTs). Amyloid-beta (Abeta), a major component of senile plaques, has various pathological effects on cell and organelle function. To date genetic studies have revealed four genes that may be linked to autosomal dominant or familial early onset AD (FAD). These four genes include: amyloid precursor protein (APP), presenilin 1 (PS1), presenilin 2 (PS2) and apolipoprotein E (ApoE). All mutations associated with APP and PS proteins can lead to an increase in the production of Abeta peptides, specfically the more amyloidogenic form, Abeta42. It was proposed that Abeta form Ca2+ permeable pores and bind to and modulate multiple synaptic proteins, including NMDAR, mGluR5 and VGCC, leading to the overfilling of neurons with calcium ions. Consequently, cellular Ca2+ disruptions will lead to neuronal apoptosis, autophagy deficits, mitochondrial abnormality, defective neurotransmission, impaired synaptic plasticity and neurodegeneration in AD. FAD-linked PS1 mutation downregulates the unfolded protein response and leads to vulnerability to ER stress.

## Interactions and regulation (reference wiring, genes placed by orthology)
* APP binds NAE1 and APBB1.
* APP inhibits GAPDH group (GAPDH, 101678240 [GAPDH], 101689872 [GAPDH], 101690244 [GAPDH]).
* MAPT inhibits NDUFV1 group (NDUFV1, NDUFV2, NDUFV3, NDUFA1, NDUFA2, NDUFA3, COXFA4, COXFA4L2, NDUFA5, NDUFA6, NDUFA7, NDUFA8, NDUFA9, NDUFA10, NDUFAB1, NDUFA11, NDUFA12, NDUFA13, NDUFB1, NDUFB2, NDUFB3, NDUFB4, NDUFB5, NDUFB6, NDUFB7, NDUFB8, NDUFB9, NDUFB10, NDUFB11, NDUFS1, NDUFS2, NDUFS3, NDUFS4, NDUFS5, NDUFS6, NDUFS7, NDUFS8, NDUFC1, NDUFC2, 101671885 [NDUFA3], 101682163 [NDUFAB1], 101692362 [NDUFS6]).
* Manganese(2+) inhibits SDHA group (SDHA, SDHB, SDHC, SDHD, 101685355 [SDHC]).
* RTN3/RTN4 inhibits BACE1/BACE2.
* Hg inhibits MME.
* The complex of APOE + LPL activates LRP1.
* Amyloid beta protein 40/Amyloid beta protein 42 activates PPID.
* Amyloid beta protein 40/Amyloid beta protein 42 inhibits COX7A2L group (COX7A2L, 101676075 [COX4], 101680163 [COX4], 101679783 [COX5A], 101684324 [COX5B], 101679257 [COX6A], 106003852 [COX6A], 101670731 [COX6B], 101689659 [COX6B], 101693169 [COX6C], 101682432 [COX7A], 101693652 [COX7A], 101672021 [COX7B], 101691909 [COX7B]) and HSD17B10.
* PPID activates VDAC1 group (VDAC1, VDAC2, VDAC3, SLC25A6, SLC25A5, SLC25A31, SLC25A4, PPIF).
* 101690488 [CYC]/106003371 [CYC] activates CASP9.
* CASP9 activates CASP3.
* APAF1 activates CASP9.
* Amyloid beta protein 40/Amyloid beta protein 42 activates FAS/TNFRSF1A, CHRM1 group (CHRM1, CHRM3, CHRM5, GRM5), AGER, GRIN1 group (GRIN1, GRIN2A, GRIN2B, GRIN2C, GRIN2D), CACNA1C group (CACNA1C, CACNA1D, CACNA1F, CACNA1S) and CHRNA7.
* Amyloid beta protein 40/Amyloid beta protein 42 indirectly activates DKK1/DKK4/DKK2.
* CHRM1 group activates GNAQ.
* GNAQ activates PLCB2 group (PLCB2, PLCB1, PLCB4, PLCB3).
* PLCB2 group activates D-myo-Inositol 1,4,5-trisphosphate.
* D-myo-Inositol 1,4,5-trisphosphate activates ITPR1/ITPR2/ITPR3.
* FAS/TNFRSF1A activates FADD.
* FADD activates CASP8.
* CASP8 activates BID/101681070 [BID] and CASP3.
* DKK1/DKK4/DKK2 inhibits WNT1 group (WNT1, WNT2, WNT2B, WNT3A, WNT3, WNT4, WNT5A, WNT5B, WNT6, WNT7B, WNT7A, WNT8B, WNT8A, WNT9A, WNT9B, WNT10B, WNT10A, WNT11, WNT16, 106004732 [WNT5]).
* WNT1 group activates the complex of LRP5/LRP6 + FZD1 group (FZD1, FZD7, FZD2, FZD3, FZD4, FZD5, FZD6, FZD9, FZD10, 106003358 [FZD9_10]).
* The complex of LRP5/LRP6 + FZD1 group activates DVL3/DVL2/DVL1.
* DVL3/DVL2/DVL1 inhibits GSK3B.
* GSK3B activates MAPT by phosphorylation.
* GSK3B inhibits CTNNB1 by phosphorylation.
* MAPT inhibits TUBA3E group (TUBA3E, TUBA4A, TUBAL3, TUBA8, 101678877 [TUBA], 101679966 [TUBA], 101680276 [TUBA], 101692890 [TUBA]) and TUBB1 group (TUBB1, TUBB, TUBB3, TUBB6, TUBB2A, TUBB4B, TUBB4A, 101670624 [TUBB]).
* AGER activates NOX1/CYBB/NOX4 and HRAS/KRAS/NRAS.
* HRAS/KRAS/NRAS activates ARAF/BRAF/RAF1.
* ARAF/BRAF/RAF1 activates MAP2K1/MAP2K2 by phosphorylation.
* MAP2K1/MAP2K2 activates MAPK1/MAPK3 by phosphorylation.
* NOX1/CYBB/NOX4 activates Superoxide.
* Superoxide activates RELA/NFKB1.
* RELA/NFKB1 induces expression of NOS2, PTGS2, TNF, IL6, IL1A/IL1B and CSF1.
* Calcium cation activates PPP3CC group (PPP3CC, PPP3CB, PPP3CA, PPP3R2, PPP3R1), NOS1, CAPN1/CAPN2 and CALM3 group (CALM3, CALML4, CALM2, CALML6, CALM1, 101681170 [CALM], 101681446 [CALM]).
* Calcium cation indirectly activates MAPK1/MAPK3.
* MAPK1/MAPK3 activates CASP3.
* CALM3 group activates PPP3CC group.
* PPP3CC group activates BAD by dephosphorylation.
* PPP3CC group activates GSK3B.
* GSK3B activates ARAF/BRAF/RAF1 and MAP2K1/MAP2K2 by phosphorylation.
* NOS1 activates Nitric oxide.
* CAPN1/CAPN2 activates CDK5R1.
* PSEN1/PSEN2 activates RYR3 and ITPR1/ITPR2/ITPR3.
* PSEN1/PSEN2 inhibits EIF2AK3 and ERN1.
* PSEN1/PSEN2 indirectly inhibits ATF6.
* EIF2AK3 activates EIF2S1.
* EIF2S1 activates ATF4/101694124 [ATF4].
* ATF4/101694124 [ATF4] induces expression of DDIT3.
* ERN1 activates XBP1.
* ERN1 binds TRAF2.
* TRAF2 activates MAP3K5.
* MAP3K5 activates MAP2K7 by phosphorylation.
* MAP2K7 activates MAPK8/MAPK9/MAPK10 by phosphorylation.
* ATF6 induces expression of XBP1 and DDIT3.
* Amyloid beta protein 40/Amyloid beta protein 42 inhibits the complex of PSMA6 group (PSMA6, PSMA2, PSMA4, PSMA7, PSMA8, PSMA5, PSMA1, PSMA3, PSMB6, PSMB7, PSMB3, PSMB2, PSMB5, PSMB1, PSMB4, 101691417 [PSMA1]) + PSMC2 group (PSMC2, PSMC1, PSMC4, PSMC6, PSMC3, PSMC5, PSMD2, PSMD1, PSMD3, PSMD9, PSMD12, PSMD11, PSMD6, PSMD7, PSMD13, PSMD4, PSMD14, PSMD8, ADRM1, SEM1, 101689387 [PSMC2], 106004683 [PSMC5]).
* 101670985 [CASP12] activates CASP3.
* Zinc cation activates GSK3B.
* Amyloid beta protein 40/Amyloid beta protein 42 activates MAP3K5.
* Fe2+ activates CDK5.
* CDK5 activates GSK3B.
* CDK5 activates MAPT by phosphorylation.
* CDK5R1 activates MAPT by phosphorylation.
* CASP3 activates MAPT.
* CASP7 activates MAPT.
* PSEN1 activates GSK3B.
* GSK3B inhibits KIF5B group (KIF5B, KIF5C, KIF5A, KLC4, KLC1, KLC2, KLC3) by phosphorylation.
* [Protein]-N(epsilon)-(carboxymethyl)lysine/[Protein]-N(epsilon)-(carboxyethyl)lysine/[Protein]-pyrraline activates AGER.
* AMBRA1 activates BECN1/BECN2 by phosphorylation.
* TNF activates TNFRSF1A.
* INS activates INSR.
* INSR activates IRS1 group (IRS1, IRS2, IRS4, 101671264 [IRS3]) by phosphorylation.
* IRS1 group activates PIK3CD group (PIK3CD, PIK3CB, PIK3CA, PIK3R2, PIK3R3, PIK3R1).
* PIK3CD group activates Phosphatidylinositol-3,4,5-trisphosphate.
* Phosphatidylinositol-3,4,5-trisphosphate activates AKT1/AKT3/AKT2.
* EIF2AK2 inhibits IRS1 group by phosphorylation.
* MAPK8/MAPK9/MAPK10 inhibits IRS1 group by phosphorylation.
* CHUK/IKBKB/IKBKG inhibits IRS1 group by phosphorylation.
* MTOR inhibits the complex of ULK1/ULK2 + ATG13 + RB1CC1 + ATG101 by phosphorylation.
* The complex of BECN1/BECN2 + PIK3C3 + ATG14 + NRBF2 activates 1-Phosphatidyl-1D-myo-inositol 3-phosphate.
* 1-Phosphatidyl-1D-myo-inositol 3-phosphate activates WIPI1/WIPI2.
* ATG2A/ATG2B binds WIPI1/WIPI2.

## Genes
* 101678240: glyceraldehyde-3-phosphate dehydrogenase-like isoform X1 [K00134; EC 1.2.1.12]
* 101689872: glyceraldehyde-3-phosphate dehydrogenase-like [K00134; EC 1.2.1.12]
* 101690244: glyceraldehyde-3-phosphate dehydrogenase-like [K00134; EC 1.2.1.12]
* GAPDH (101694263): glyceraldehyde-3-phosphate dehydrogenase [K00134; EC 1.2.1.12]
* WNT2 (101673430): protein Wnt-2 [K00182]
* WNT2B (101688821): protein Wnt-2b isoform X1 [K00182]
* SDHA (101678731): succinate dehydrogenase [ubiquinone] flavoprotein subunit, mitochondrial [K00234; EC 1.3.5.1]
* SDHB (101692858): succinate dehydrogenase [ubiquinone] iron-sulfur subunit, mitochondrial [K00235; EC 1.3.5.1]
* SDHC (101680264): succinate dehydrogenase cytochrome b560 subunit, mitochondrial [K00236]
* 101685355: LOW QUALITY PROTEIN: succinate dehydrogenase cytochrome b560 subunit, mitochondrial-like [K00236]
* SDHD (101694292): succinate dehydrogenase [ubiquinone] cytochrome b small subunit, mitochondrial [K00237]
* WNT3A (101683083): protein Wnt-3a isoform X1 [K00312]
* WNT3 (101683842): proto-oncogene Wnt-3 isoform X1 [K00312]
* WNT4 (101687072): protein Wnt-4 isoform X1 [K00408]
* 101674608: cytochrome c1, heme protein, mitochondrial [K00413]
* 101694055: cytochrome b-c1 complex subunit 1, mitochondrial [K00414]
* 101672152: cytochrome b-c1 complex subunit 2, mitochondrial [K00415]
* 101685926: LOW QUALITY PROTEIN: cytochrome b-c1 complex subunit 2, mitochondrial-like [K00415]
* 101681748: cytochrome b-c1 complex subunit 6, mitochondrial isoform X1 [K00416]
* 101680018: cytochrome b-c1 complex subunit 7 [K00417]
* 101683221: cytochrome b-c1 complex subunit 8 [K00418]
* 101677535: cytochrome b-c1 complex subunit 9 isoform X1 [K00419]
* 101690736: cytochrome b-c1 complex subunit 10 [K00420]
* WNT5A (101675756): protein Wnt-5a [K00444]
* WNT5B (101676588): protein Wnt-5b isoform X1 [K00444]
* 106004732: atherin-like [K00444]
* WNT6 (101692089): protein Wnt-6 [K00445]
* WNT7B (101672097): protein Wnt-7b isoform X1 [K00572]
* WNT7A (101678897): protein Wnt-7a [K00572]
* WNT8B (101677277): protein Wnt-8b [K00714]
* WNT8A (101680834): LOW QUALITY PROTEIN: protein Wnt-8a [K00714]
* PIK3C3 (101679553): phosphatidylinositol 3-kinase catalytic subunit type 3 [K00914; EC 2.7.1.137]
* PIK3CD (101676567): phosphatidylinositol 4,5-bisphosphate 3-kinase catalytic subunit delta isoform isoform X1 [K00922; EC 2.7.1.153]
* PIK3CB (101681650): phosphatidylinositol 4,5-bisphosphate 3-kinase catalytic subunit beta isoform isoform X1 [K00922; EC 2.7.1.153]
* PIK3CA (101684443): phosphatidylinositol 4,5-bisphosphate 3-kinase catalytic subunit alpha isoform [K00922; EC 2.7.1.153]
* LPL (101692638): lipoprotein lipase [K01059; EC 3.1.1.34]
* WNT9A (101682603): protein Wnt-9a isoform X1 [K01064]
* WNT9B (101684306): protein Wnt-9b [K01064]
* WNT10B (101672902): protein Wnt-10b [K01357]
* WNT10A (101692379): protein Wnt-10a [K01357]
* CAPN1 (101689283): calpain-1 catalytic subunit [K01367; EC 3.4.22.52]
* WNT11 (101680529): protein Wnt-11 [K01384]
* MME (101672244): neprilysin [K01389; EC 3.4.24.11]
* IDE (101675890): insulin-degrading enzyme [K01408; EC 3.4.24.56]
* WNT16 (101692294): protein Wnt-16 [K01558]
* APAF1 (101691091): apoptotic protease-activating factor 1 [K02084]
* APC2 (101673283): adenomatous polyposis coli protein 2 isoform X1 [K02085]
* APC (101687635): adenomatous polyposis coli protein isoform X1 [K02085]
* CDK5 (101677047): cyclin-dependent-like kinase 5 [K02090; EC 2.7.11.22]
* CTNNB1 (101689502): catenin beta-1 [K02105]
* ATP5PB (101683533): ATP synthase F(0) complex subunit B1, mitochondrial [K02127]
* ATP5MC1 (101672934): ATP synthase F(0) complex subunit C1, mitochondrial isoform X1 [K02128]
* ATP5MC2 (101673943): LOW QUALITY PROTEIN: ATP synthase F(0) complex subunit C2, mitochondrial [K02128]
* ATP5MC3 (101690076): ATP synthase F(0) complex subunit C3, mitochondrial [K02128]
* 106005210: LOW QUALITY PROTEIN: uncharacterized protein LOC106005210 [K02128]
* 106006495: LOW QUALITY PROTEIN: ATP synthase F(0) complex subunit C2, mitochondrial-like [K02128]
* ATP5PF (101678985): ATP synthase-coupling factor 6, mitochondrial [K02131]
* ATP5F1A (101673376): ATP synthase subunit alpha, mitochondrial [K02132]
* ATP5F1B (101670112): ATP synthase subunit beta, mitochondrial [K02133; EC 7.1.2.2]
* ATP5F1D (101677101): ATP synthase subunit delta, mitochondrial [K02134]
* ATP5F1C (101689814): ATP synthase subunit gamma, mitochondrial isoform X1 [K02136]
* ATP5PO (101677485): ATP synthase subunit O, mitochondrial [K02137]
* ATP5PD (101693434): ATP synthase subunit d, mitochondrial [K02138]
* AXIN1 (101671201): axin-1 isoform X1 [K02157]
* BAD (101686427): bcl2-associated agonist of cell death [K02158]
* DKK1 (101686225): dickkopf-related protein 1 [K02165]
* DKK4 (101687505): dickkopf-related protein 4 [K02165]
* DKK2 (101694003): dickkopf-related protein 2 [K02165]
* CALM3 (101674862): calmodulin [K02183]
* CALML4 (101674924): LOW QUALITY PROTEIN: calmodulin-like protein 4 [K02183]
* 101681170: calmodulin-like [K02183]
* 101681446: calmodulin-like protein 3 [K02183]
* CALM2 (101683659): calmodulin [K02183]
* CALML6 (101688912): calmodulin-like protein 6 isoform X1 [K02183]
* CALM1 (101691254): calmodulin [K02183]
* CASP3 (101690858): caspase-3 [K02187; EC 3.4.22.56]
* FZD2 (101685770): frizzled-2 [K02235]
* 101676075: cytochrome c oxidase subunit 4 isoform 2, mitochondrial isoform X1 [K02263]
* 101680163: cytochrome c oxidase subunit 4 isoform 1, mitochondrial [K02263]
* 101679783: cytochrome c oxidase subunit 5A, mitochondrial [K02264]
* 101684324: cytochrome c oxidase subunit 5B, mitochondrial [K02265]
* 101679257: cytochrome c oxidase subunit 6A1, mitochondrial [K02266]
* 106003852: cytochrome c oxidase subunit 6A2, mitochondrial [K02266]
* 101670731: cytochrome c oxidase subunit 6B2 [K02267]
* 101689659: cytochrome c oxidase subunit 6B1 [K02267]
* 101693169: cytochrome c oxidase subunit 6C [K02268]
* COX7A2L (101672219): cytochrome c oxidase subunit 7A-related protein, mitochondrial [K02270]
* 101682432: cytochrome c oxidase subunit 7A1, mitochondrial [K02270]
* 101693652: cytochrome c oxidase subunit 7A2, mitochondrial [K02270]
* 101672021: cytochrome c oxidase subunit 7B, mitochondrial [K02271]
* 101691909: cytochrome c oxidase subunit 7B2, mitochondrial [K02271]
* FZD3 (101674595): frizzled-3 isoform X1 [K02329]
* DVL3 (101672500): segment polarity protein dishevelled homolog DVL-3 [K02353]
* DVL2 (101676333): segment polarity protein dishevelled homolog DVL-2 isoform X1 [K02353]
* DVL1 (101677876): segment polarity protein dishevelled homolog DVL-1 isoform X1 [K02353]
* FZD4 (101680102): frizzled-4 [K02354]
* FADD (101671860): FAS-associated death domain protein [K02373]
* FZD5 (101688794): frizzled-5 [K02375]
* FZD6 (101680838): frizzled-6 [K02376]
* FZD1 (101676104): frizzled-1 [K02432]
* FZD7 (101680312): frizzled-7 [K02432]
* NFKB1 (101680542): nuclear factor NF-kappa-B p105 subunit isoform X1 [K02580]
* PIK3R2 (101680399): phosphatidylinositol 3-kinase regulatory subunit beta [K02649]
* PIK3R3 (101683594): phosphoinositide-3-kinase regulatory subunit alpha/beta/delta [K02649]
* PIK3R1 (101683710): phosphatidylinositol 3-kinase regulatory subunit alpha isoform X1 [K02649]
* 101691417: LOW QUALITY PROTEIN: proteasome subunit alpha type-1-like [K02725; EC 3.4.25.1]
* PSMA1 (101693287): proteasome subunit alpha type-1 [K02725; EC 3.4.25.1]
* PSMA2 (101682226): proteasome subunit alpha type-2 [K02726; EC 3.4.25.1]
* PSMA3 (101681087): proteasome subunit alpha type-3 [K02727; EC 3.4.25.1]
* PSMA4 (101688003): proteasome subunit alpha type-4 [K02728; EC 3.4.25.1]
* PSMA5 (101688820): proteasome subunit alpha type-5 [K02729; EC 3.4.25.1]
* PSMA6 (101694465): proteasome subunit alpha type-6 isoform X1 [K02730; EC 3.4.25.1]
* PSMA7 (101678084): proteasome subunit alpha type-7 [K02731; EC 3.4.25.1]
* PSMA8 (101685934): proteasome subunit alpha type-7-like [K02731; EC 3.4.25.1]
* PSMB1 (101677063): proteasome subunit beta type-1 [K02732; EC 3.4.25.1]
* PSMB2 (101681952): proteasome subunit beta type-2 [K02734; EC 3.4.25.1]
* PSMB3 (101682336): proteasome subunit beta type-3 [K02735; EC 3.4.25.1]
* PSMB4 (101692243): proteasome subunit beta type-4 isoform X3 [K02736; EC 3.4.25.1]
* PSMB5 (101684806): proteasome subunit beta type-5 [K02737; EC 3.4.25.1]
* PSMB6 (101689827): proteasome subunit beta type-6 [K02738; EC 3.4.25.1]
* PSMB7 (101673192): proteasome subunit beta type-7 [K02739; EC 3.4.25.1]
* HRAS (101681355): GTPase HRas isoform X1 [K02833]
* FZD9 (101681159): frizzled-9 [K02842]
* FZD10 (101691048): frizzled-10 [K02842]
* 106003358: frizzled-9 [K02842]
* PSMD2 (101679423): 26S proteasome non-ATPase regulatory subunit 2 [K03028]
* PSMD4 (101672325): 26S proteasome non-ATPase regulatory subunit 4 [K03029]
* PSMD14 (101670572): 26S proteasome non-ATPase regulatory subunit 14 [K03030]
* PSMD8 (101687128): 26S proteasome non-ATPase regulatory subunit 8 [K03031]
* PSMD1 (101677647): 26S proteasome non-ATPase regulatory subunit 1 [K03032]
* PSMD3 (101689542): 26S proteasome non-ATPase regulatory subunit 3 [K03033]
* PSMD12 (101682559): 26S proteasome non-ATPase regulatory subunit 12 [K03035]
* PSMD11 (101682352): 26S proteasome non-ATPase regulatory subunit 11 [K03036]
* PSMD6 (101670551): 26S proteasome non-ATPase regulatory subunit 6 [K03037]
* PSMD7 (101690051): 26S proteasome non-ATPase regulatory subunit 7 [K03038]
* PSMD13 (101674526): 26S proteasome non-ATPase regulatory subunit 13 isoform X2 [K03039]
* 101689387: 26S proteasome regulatory subunit T1 [K03061]
* PSMC2 (101691078): 26S protease regulatory subunit 7 [K03061]
* PSMC1 (101691713): 26S protease regulatory subunit 4 [K03062]
* PSMC4 (101689211): 26S protease regulatory subunit 6B [K03063]
* PSMC6 (101689832): 26S protease regulatory subunit 10B isoform X1 [K03064]
* PSMC3 (101688313): 26S protease regulatory subunit 6A [K03065]
* PSMC5 (101671803): 26S protease regulatory subunit 8 isoform X1 [K03066]
* 106004683: 26S proteasome regulatory subunit T6 [K03066]
* LRP5 (101674621): low-density lipoprotein receptor-related protein 5 [K03068]
* LRP6 (101692817): low-density lipoprotein receptor-related protein 6 [K03068]
* GSK3B (101692999): glycogen synthase kinase-3 beta isoform X1 [K03083; EC 2.7.11.26]
* FRAT2 (101672972): GSK-3-binding protein FRAT2 [K03096]
* CSNK2A2 (101673634): casein kinase II subunit alpha' [K03097; EC 2.7.11.1]
* CSNK2A1 (101684867): casein kinase II subunit alpha isoform X1 [K03097; EC 2.7.11.1]
* CSNK2B (101680702): casein kinase II subunit beta isoform X1 [K03115]
* TNF (101687148): tumor necrosis factor isoform X1 [K03156]
* TNFRSF1A (101676562): tumor necrosis factor receptor superfamily member 1A [K03158]
* TRAF2 (101691230): TNF receptor-associated factor 2 isoform X2 [K03173; EC 2.3.2.27]
* WNT1 (101672619): proto-oncogene Wnt-1 [K03209]
* EIF2S1 (101692556): eukaryotic translation initiation factor 2 subunit 1 [K03237]
* CAPN2 (101675244): calpain-2 catalytic subunit [K03853; EC 3.4.22.53]
* NDUFS1 (101693700): NADH-ubiquinone oxidoreductase 75 kDa subunit, mitochondrial [K03934; EC 7.1.1.2]
* NDUFS2 (101688652): NADH dehydrogenase [ubiquinone] iron-sulfur protein 2, mitochondrial [K03935; EC 7.1.1.2]
* NDUFS3 (101686313): NADH dehydrogenase [ubiquinone] iron-sulfur protein 3, mitochondrial [K03936; EC 7.1.1.2]
* NDUFS4 (101674933): NADH dehydrogenase [ubiquinone] iron-sulfur protein 4, mitochondrial [K03937]
* NDUFS5 (101684469): NADH dehydrogenase [ubiquinone] iron-sulfur protein 5 [K03938]
* NDUFS6 (101688718): NADH dehydrogenase [ubiquinone] iron-sulfur protein 6, mitochondrial [K03939]
* 101692362: NADH dehydrogenase [ubiquinone] iron-sulfur protein 6, mitochondrial-like [K03939]
* NDUFS7 (101674706): NADH dehydrogenase [ubiquinone] iron-sulfur protein 7, mitochondrial [K03940; EC 7.1.1.2]
* NDUFS8 (101679983): NADH dehydrogenase [ubiquinone] iron-sulfur protein 8, mitochondrial isoform X1 [K03941; EC 7.1.1.2]
* NDUFV1 (101677220): NADH dehydrogenase [ubiquinone] flavoprotein 1, mitochondrial [K03942; EC 7.1.1.2]
* NDUFV2 (101694351): NADH dehydrogenase [ubiquinone] flavoprotein 2, mitochondrial [K03943; EC 7.1.1.2]
* NDUFV3 (101679801): NADH dehydrogenase [ubiquinone] flavoprotein 3, mitochondrial [K03944]
* NDUFA1 (101683103): NADH dehydrogenase [ubiquinone] 1 alpha subcomplex subunit 1 [K03945]
* NDUFA2 (101681305): NADH dehydrogenase [ubiquinone] 1 alpha subcomplex subunit 2 [K03946]
* 101671885: NADH dehydrogenase [ubiquinone] 1 alpha subcomplex subunit 3-like [K03947]
* NDUFA3 (101678258): NADH dehydrogenase [ubiquinone] 1 alpha subcomplex subunit 3 [K03947]
* COXFA4 (101671166): cytochrome c oxidase subunit NDUFA4 [K03948]
* COXFA4L2 (101678946): NADH dehydrogenase [ubiquinone] 1 alpha subcomplex subunit 4-like 2 [K03948]
* NDUFA5 (101688416): NADH dehydrogenase [ubiquinone] 1 alpha subcomplex subunit 5 [K03949]
* NDUFA6 (101673253): NADH dehydrogenase [ubiquinone] 1 alpha subcomplex subunit 6 [K03950]
* NDUFA7 (101686920): NADH dehydrogenase [ubiquinone] 1 alpha subcomplex subunit 7 [K03951]
* NDUFA8 (101675000): NADH dehydrogenase [ubiquinone] 1 alpha subcomplex subunit 8 [K03952]
* NDUFA9 (101680168): NADH dehydrogenase [ubiquinone] 1 alpha subcomplex subunit 9, mitochondrial [K03953]
* NDUFA10 (101693615): NADH dehydrogenase [ubiquinone] 1 alpha subcomplex subunit 10, mitochondrial [K03954]
* NDUFAB1 (101679477): acyl carrier protein, mitochondrial [K03955]
* 101682163: acyl carrier protein, mitochondrial [K03955]
* NDUFA11 (101684673): NADH dehydrogenase [ubiquinone] 1 alpha subcomplex subunit 11 [K03956]
* NDUFB1 (101694062): NADH dehydrogenase [ubiquinone] 1 beta subcomplex subunit 1 [K03957]
* NDUFB2 (101674641): NADH dehydrogenase [ubiquinone] 1 beta subcomplex subunit 2, mitochondrial isoform X2 [K03958]
* NDUFB3 (101683892): NADH dehydrogenase [ubiquinone] 1 beta subcomplex subunit 3 [K03959]
* NDUFB4 (101691663): NADH dehydrogenase [ubiquinone] 1 beta subcomplex subunit 4 [K03960]
* NDUFB5 (101687434): NADH dehydrogenase [ubiquinone] 1 beta subcomplex subunit 5, mitochondrial [K03961]
* NDUFB6 (101688606): NADH dehydrogenase [ubiquinone] 1 beta subcomplex subunit 6 [K03962]
* NDUFB7 (101675882): NADH dehydrogenase [ubiquinone] 1 beta subcomplex subunit 7 [K03963]
* NDUFB8 (101675804): NADH dehydrogenase [ubiquinone] 1 beta subcomplex subunit 8, mitochondrial [K03964]
* NDUFB9 (101682240): NADH dehydrogenase [ubiquinone] 1 beta subcomplex subunit 9 isoform X1 [K03965]
* NDUFB10 (101681324): NADH dehydrogenase [ubiquinone] 1 beta subcomplex subunit 10 [K03966]
* NDUFC1 (101691647): NADH dehydrogenase [ubiquinone] 1 subunit C1, mitochondrial [K03967]
* NDUFC2 (101678403): NADH dehydrogenase [ubiquinone] 1 subunit C2 [K03968]
* CHRM1 (101681312): muscarinic acetylcholine receptor M1 [K04129]
* CHRM3 (101670723): muscarinic acetylcholine receptor M3 [K04131]
* CHRM5 (101679448): muscarinic acetylcholine receptor M5 [K04133]
* PPP3CC (101675854): serine/threonine-protein phosphatase 2B catalytic subunit gamma isoform isoform X1 [K04348; EC 3.1.3.16]
* PPP3CB (101675984): serine/threonine-protein phosphatase 2B catalytic subunit beta isoform isoform X1 [K04348; EC 3.1.3.16]
* PPP3CA (101682554): serine/threonine-protein phosphatase 2B catalytic subunit alpha isoform isoform X1 [K04348; EC 3.1.3.16]
* BRAF (101671970): serine/threonine-protein kinase B-raf isoform X1 [K04365; EC 2.7.11.1]
* RAF1 (101690482): RAF proto-oncogene serine/threonine-protein kinase isoform X1 [K04366; EC 2.7.11.1]
* MAP2K1 (101680975): dual specificity mitogen-activated protein kinase kinase 1 isoform X1 [K04368; EC 2.7.12.2]
* MAP2K2 (101678743): dual specificity mitogen-activated protein kinase kinase 2 [K04369; EC 2.7.12.2]
* MAPK1 (101671073): mitogen-activated protein kinase 1 [K04371; EC 2.7.11.24]
* MAPK3 (101679748): mitogen-activated protein kinase 3 [K04371; EC 2.7.11.24]
* ATF4 (101680524): cyclic AMP-dependent transcription factor ATF-4 [K04374]
* 101694124: cyclic AMP-dependent transcription factor ATF-4 [K04374]
* MAPT (101679947): microtubule-associated protein tau isoform X2 [K04380]
* IL1A (101691850): interleukin-1 alpha [K04383]
* AXIN2 (101677849): axin-2 isoform X1 [K04385]
* FAS (101677976): tumor necrosis factor receptor superfamily member 6 isoform X1 [K04390]
* CASP7 (101683818): caspase-7 [K04397; EC 3.4.22.60]
* CASP8 (101678102): caspase-8 [K04398; EC 3.4.22.61]
* CASP9 (101681290): caspase-9 [K04399; EC 3.4.22.62]
* MAP3K5 (101686402): mitogen-activated protein kinase kinase kinase 5 [K04426; EC 2.7.11.25]
* MAP2K7 (101690814): dual specificity mitogen-activated protein kinase kinase 7 [K04431; EC 2.7.12.2]
* MAPK8 (101672072): mitogen-activated protein kinase 8 isoform X1 [K04440; EC 2.7.11.24]
* MAPK9 (101676423): mitogen-activated protein kinase 9 isoform X1 [K04440; EC 2.7.11.24]
* MAPK10 (101681349): mitogen-activated protein kinase 10 isoform X1 [K04440; EC 2.7.11.24]
* DDIT3 (101684783): DNA damage-inducible transcript 3 protein [K04452]
* AKT1 (101676895): RAC-alpha serine/threonine-protein kinase [K04456; EC 2.7.11.1]
* AKT3 (101679776): RAC-gamma serine/threonine-protein kinase isoform X1 [K04456; EC 2.7.11.1]
* AKT2 (101687324): RAC-beta serine/threonine-protein kinase isoform X1 [K04456; EC 2.7.11.1]
* CHUK (101680658): inhibitor of nuclear factor kappa-B kinase subunit alpha isoform X1 [K04467; EC 2.7.11.10]
* PSEN1 (101692341): presenilin-1 isoform X1 [K04505; EC 3.4.23.-]
* IL1B (101688006): interleukin-1 beta [K04519]
* APP (101686001): amyloid beta A4 protein [K04520]
* BACE1 (101692223): beta-secretase 1 isoform X1 [K04521; EC 3.4.23.46]
* PSEN2 (101693386): presenilin-2 isoform X7 [K04522; EC 3.4.23.-]
* APOE (101679716): apolipoprotein E [K04524]
* INS (101684928): insulin [K04526]
* INSR (101677072): insulin receptor isoform X2 [K04527; EC 2.7.10.1]
* SNCA (101689417): alpha-synuclein [K04528]
* APBB1 (101679977): amyloid beta A4 precursor protein-binding family B member 1 [K04529]
* NAE1 (101682648): NEDD8-activating enzyme E1 regulatory subunit [K04532]
* LRP1 (101676484): low-density lipoprotein receptor-related protein 1 (alpha-2-macroglobulin receptor) [K04550]
* GRM5 (101683208): metabotropic glutamate receptor 5 [K04604]
* GNAQ (101674115): guanine nucleotide-binding protein G(q) subunit alpha isoform X1 [K04634]
* 101681070: BH3 interacting domain death agonist [K04726]
* BID (101686636): BH3-interacting domain death agonist [K04726]
* RELA (101680239): transcription factor p65 [K04735]
* 101670985: caspase 12 [K04741; EC 3.4.22.-]
* CHRNA7 (101681443): neuronal acetylcholine receptor subunit alpha-7 [K04809]
* CACNA1C (101679746): voltage-dependent L-type calcium channel subunit alpha-1C isoform X10 [K04850]
* CACNA1D (101669870): voltage-dependent L-type calcium channel subunit alpha-1D isoform X1 [K04851]
* CACNA1F (101689134): voltage-dependent L-type calcium channel subunit alpha-1F isoform X1 [K04853]
* CACNA1S (101688476): voltage-dependent L-type calcium channel subunit alpha-1S isoform X1 [K04857]
* ITPR1 (101677799): inositol 1,4,5-trisphosphate receptor type 1 isoform X1 [K04958]
* ITPR2 (101684131): inositol 1,4,5-trisphosphate receptor type 2 [K04959]
* ITPR3 (101688102): inositol 1,4,5-trisphosphate receptor type 3 [K04960]
* RYR3 (101679745): ryanodine receptor 3 isoform X1 [K04963]
* GRIN1 (101683487): glutamate receptor ionotropic, NMDA 1 isoform X1 [K05208]
* GRIN2A (101672107): glutamate receptor ionotropic, NMDA 2A isoform X1 [K05209]
* GRIN2B (101683074): glutamate receptor ionotropic, NMDA 2B [K05210]
* GRIN2C (101674678): glutamate receptor ionotropic, NMDA 2C [K05211]
* GRIN2D (101691917): glutamate receptor ionotropic, NMDA 2D [K05212]
* IL6 (101671465): interleukin-6 [K05405]
* CSF1 (101686911): macrophage colony-stimulating factor 1 [K05453]
* ATP2A3 (101674156): sarcoplasmic/endoplasmic reticulum calcium ATPase 3 isoform X1 [K05853; EC 7.2.2.10]
* ATP2A1 (101688541): sarcoplasmic/endoplasmic reticulum calcium ATPase 1 isoform X1 [K05853; EC 7.2.2.10]
* ATP2A2 (101690442): sarcoplasmic/endoplasmic reticulum calcium ATPase 2 [K05853; EC 7.2.2.10]
* PLCB2 (101673753): 1-phosphatidylinositol 4,5-bisphosphate phosphodiesterase beta-2 isoform X1 [K05858; EC 3.1.4.11]
* PLCB1 (101678347): 1-phosphatidylinositol 4,5-bisphosphate phosphodiesterase beta-1 isoform X2 [K05858; EC 3.1.4.11]
* PLCB4 (101679345): 1-phosphatidylinositol 4,5-bisphosphate phosphodiesterase beta-4 isoform X1 [K05858; EC 3.1.4.11]
* PLCB3 (101687768): 1-phosphatidylinositol 4,5-bisphosphate phosphodiesterase beta-3 [K05858; EC 3.1.4.11]
* VDAC1 (101679422): voltage-dependent anion-selective channel protein 1 [K05862]
* SLC25A6 (101683729): ADP/ATP translocase 3 [K05863]
* SLC25A5 (101688977): ADP/ATP translocase 2 [K05863]
* SLC25A31 (101689099): ADP/ATP translocase 4 [K05863]
* SLC25A4 (101694615): ADP/ATP translocase 1 [K05863]
* PPID (101683942): peptidyl-prolyl cis-trans isomerase D isoform X1 [K05864; EC 5.2.1.8]
* ADAM17 (101678822): disintegrin and metalloproteinase domain-containing protein 17 isoform X1 [K06059; EC 3.4.24.86]
* PSENEN (101692189): presenilin enhancer 2 [K06170]
* NCSTN (101681907): nicastrin [K06171]
* APH1B (101684448): gamma-secretase subunit APH-1 [K06172]
* APH1A (101691956): gamma-secretase subunit APH-1 [K06172]
* PPP3R2 (101675380): calcineurin subunit B type 2 [K06268]
* PPP3R1 (101688800): calcineurin subunit B type 1 [K06268]
* ADRM1 (101687725): proteasomal ubiquitin receptor ADRM1 [K06691]
* PSMD9 (101681801): 26S proteasome non-ATPase regulatory subunit 9 [K06693]
* ADAM10 (101673179): disintegrin and metalloproteinase domain-containing protein 10 [K06704; EC 3.4.24.81]
* IRS2 (101689279): insulin receptor substrate 2 [K07187]
* MTOR (101676245): serine/threonine-protein kinase mTOR [K07203; EC 2.7.11.1]
* IKBKB (101686932): inhibitor of nuclear factor kappa-B kinase subunit beta isoform X1 [K07209; EC 2.7.11.10]
* IKBKG (101671648): NF-kappa-B essential modulator [K07210]
* TUBA3E (101675663): tubulin alpha-3E chain isoform X1 [K07374]
* TUBA4A (101677236): tubulin alpha-4A chain [K07374]
* 101678877: tubulin alpha-8 chain [K07374]
* 101679966: tubulin alpha-1C chain [K07374]
* TUBAL3 (101680178): tubulin alpha chain-like 3 [K07374]
* 101680276: tubulin alpha-1B chain [K07374]
* TUBA8 (101689201): tubulin alpha-8 chain isoform X1 [K07374]
* 101692890: tubulin alpha-1A chain-like [K07374]
* 101670624: tubulin beta chain [K07375]
* TUBB1 (101671254): tubulin beta-1 chain isoform X1 [K07375]
* TUBB (101674529): tubulin beta chain [K07375]
* TUBB3 (101680362): tubulin beta-3 chain [K07375]
* TUBB6 (101685931): tubulin beta-6 chain [K07375]
* TUBB2A (101686650): tubulin beta-2B chain [K07375]
* TUBB4B (101691057): tubulin beta-4B chain isoform X1 [K07375]
* TUBB4A (101693433): tubulin beta-4A chain [K07375]
* BACE2 (101670860): beta-secretase 2 [K07747; EC 3.4.23.45]
* KRAS (101681333): GTPase KRas isoform X3 [K07827]
* NRAS (101683038): GTPase NRas [K07828]
* NOX1 (101689704): NADPH oxidase 1 [K08008]
* ULK2 (101682377): LOW QUALITY PROTEIN: serine/threonine-protein kinase ULK2 [K08269; EC 2.7.11.1]
* ULK2 (101682698): serine/threonine-protein kinase ULK2 isoform X1 [K08269; EC 2.7.11.1]
* ATG13 (101679604): autophagy-related protein 13 isoform X1 [K08331]
* BECN1 (101680757): beclin-1 isoform X2 [K08334]
* BECN2 (101684048): beclin-2 [K08334]
* HSD17B10 (101693030): 3-hydroxyacyl-CoA dehydrogenase type-2 [K08683; EC 1.1.1.35, 1.1.1.178]
* 101690488: cytochrome c [K08738]
* 106003371: cytochrome c [K08738]
* ARAF (101687799): serine/threonine-protein kinase A-Raf isoform X1 [K08845; EC 2.7.11.1]
* ERN1 (101689378): serine/threonine-protein kinase/endoribonuclease IRE1 [K08852; EC 2.7.11.1, 3.1.26.-]
* EIF2AK3 (101689747): LOW QUALITY PROTEIN: eukaryotic translation initiation factor 2-alpha kinase 3 [K08860; EC 2.7.11.1]
* CSNK1A1 (101689637): casein kinase I isoform alpha isoform X1 [K08957; EC 2.7.11.1]
* 101690214: casein kinase I isoform epsilon isoform X2 [K08960; EC 2.7.11.1]
* XBP1 (101682738): LOW QUALITY PROTEIN: X-box-binding protein 1 [K09027]
* ATF6 (101689116): cyclic AMP-dependent transcription factor ATF-6 alpha [K09054]
* PPIF (101676150): peptidyl-prolyl cis-trans isomerase F, mitochondrial [K09565; EC 5.2.1.8]
* KIF5B (101672332): kinesin-1 heavy chain [K10396; EC 5.6.1.3]
* KIF5C (101684053): kinesin heavy chain isoform 5C [K10396; EC 5.6.1.3]
* KIF5A (101689294): kinesin heavy chain isoform 5A [K10396; EC 5.6.1.3]
* KLC4 (101676637): kinesin light chain 4 isoform X1 [K10407]
* KLC1 (101685097): kinesin light chain 1 isoform X7 [K10407]
* KLC2 (101687767): kinesin light chain 2 [K10407]
* KLC3 (101693620): kinesin light chain 3 [K10407]
* SEM1 (101683996): 26S proteasome complex subunit DSS1 [K10881]
* NDUFB11 (101682983): NADH dehydrogenase [ubiquinone] 1 beta subcomplex subunit 11, mitochondrial [K11351]
* NDUFA12 (101674482): NADH dehydrogenase [ubiquinone] 1 alpha subcomplex subunit 12 [K11352]
* NDUFA13 (101679389): LOW QUALITY PROTEIN: NADH dehydrogenase [ubiquinone] 1 alpha subcomplex subunit 13 [K11353]
* CDK5R1 (101682656): cyclin-dependent kinase 5 activator 1 [K11716]
* PTGS2 (101688096): prostaglandin G/H synthase 2 [K11987; EC 1.14.99.1]
* NOS1 (101692439): nitric oxide synthase, brain isoform X1 [K13240; EC 1.14.13.39]
* NOS2 (101694448): nitric oxide synthase, inducible isoform X1 [K13241; EC 1.14.13.39]
* SLC39A3 (101677100): zinc transporter ZIP3 [K14709]
* SLC39A2 (101681265): zinc transporter ZIP2 isoform X1 [K14709]
* SLC39A1 (101687341): zinc transporter ZIP1 [K14709]
* SLC39A4 (101692258): zinc transporter ZIP4 [K14710]
* SLC39A5 (101685592): zinc transporter ZIP5 [K14711]
* SLC39A6 (101691673): zinc transporter ZIP6 isoform X1 [K14712]
* SLC39A7 (101679643): zinc transporter SLC39A7 [K14713]
* SLC39A8 (101681774): zinc transporter ZIP8 [K14714]
* SLC39A9 (101678704): zinc transporter ZIP9 [K14715]
* SLC39A10 (101679053): zinc transporter ZIP10 [K14716]
* SLC39A11 (101690914): zinc transporter ZIP11 isoform X5 [K14717]
* SLC39A12 (101673400): zinc transporter ZIP12 isoform X1 [K14718]
* SLC39A13 (101688595): zinc transporter ZIP13 isoform X2 [K14719]
* SLC39A14 (101676355): zinc transporter ZIP14 isoform X2 [K14720]
* VDAC2 (101674296): voltage-dependent anion-selective channel protein 2 isoform X1 [K15040]
* VDAC3 (101687790): voltage-dependent anion-selective channel protein 3 isoform X1 [K15041]
* IRS1 (101684695): insulin receptor substrate 1 [K16172]
* EIF2AK2 (101687078): interferon-induced, double-stranded RNA-activated protein kinase [K16195; EC 2.7.11.1]
* 101671264: insulin receptor substrate 3 [K17445]
* IRS4 (101680131): insulin receptor substrate 4 isoform X1 [K17446]
* RB1CC1 (101692151): RB1-inducible coiled-coil protein 1 isoform X1 [K17589]
* ATG14 (101684646): beclin 1-associated autophagy-related key regulator [K17889]
* ATG2A (101674575): autophagy-related protein 2 homolog A isoform X2 [K17906]
* ATG2B (101691773): autophagy-related protein 2 homolog B isoform X1 [K17906]
* WIPI1 (101676578): WD repeat domain phosphoinositide-interacting protein 1 [K17908]
* WIPI2 (101688271): WD repeat domain phosphoinositide-interacting protein 2 [K17908]
* AMBRA1 (101680997): activating molecule in BECN1-regulated autophagy protein 1 isoform X1 [K17985]
* AGER (101682399): advanced glycosylation end product-specific receptor isoform X1 [K19722]
* ATG101 (101675999): autophagy-related protein 101 [K19730]
* RTN4 (101674801): reticulon-4 isoform X1 [K20720]
* RTN3 (101674874): reticulon-3 [K20723]
* MCU (101679131): calcium uniporter protein, mitochondrial isoform X1 [K20858]
* NRBF2 (101681569): nuclear receptor-binding factor 2 isoform X1 [K21246]
* ULK1 (101670633): serine/threonine-protein kinase ULK1 [K21357; EC 2.7.11.1]
* SLC11A2 (101691433): natural resistance-associated macrophage protein 2 [K21398]
* CYBB (101677761): NADPH oxidase 2 [K21421; EC 1.-.-.-]
* NOX4 (101683815): NADPH oxidase 4 isoform X2 [K21423; EC 1.6.3.-]
